Peptide metabolism in Yersinia bercovieri ATCC 43970
Subsystem of AGORA2 Yersinia bercovieri ATCC 43970, a genome-scale metabolic model of Yersinia bercovieri ATCC 43970, version 2.01. It holds 18 reactions and 6 genes.

1. Hydrolysis of L-alanyl-L-aspartate, EC 3.4.11.23
   L-alanyl-L-aspartate + H2O <=> L-alanine + L-aspartate  (cytosol)
   Genes: (g.1013.peg.1885 or g.1013.peg.2517) or g.1013.peg.2815 or g.1013.peg.2437 or g.1013.peg.1214 or g.1013.peg.1030

2. Hydrolysis of L-alanyl-L-glutamine, EC 3.4.11.23
   L-alanyl-L-glutamine + H2O <=> L-alanine + L-glutamine  (cytosol)
   Genes: (g.1013.peg.2517 or g.1013.peg.1885) or g.1013.peg.2815 or g.1013.peg.2437 or g.1013.peg.1214 or g.1013.peg.1030

3. Hydrolysis of L-alanyl-L-glutamate, EC 3.4.11.23
   L-alanyl-L-glutamate + H2O <=> L-alanine + L-glutamate  (cytosol)
   Genes: (g.1013.peg.2517 or g.1013.peg.1885) or g.1013.peg.2815 or g.1013.peg.2437 or g.1013.peg.1214 or g.1013.peg.1030

4. Hydrolysis of L-alanylglycine, EC 3.4.11.23
   L-alanylglycine + H2O <=> L-alanine + Glycine  (cytosol)
   Genes: (g.1013.peg.2517 or g.1013.peg.1885) or g.1013.peg.2815 or g.1013.peg.2437 or g.1013.peg.1214 or g.1013.peg.1030

5. Hydrolysis of L-alanyl-L-histidine, EC 3.4.11.23
   L-alanyl-L-histidine + H2O <=> L-alanine + L-histidine  (cytosol)
   Genes: (g.1013.peg.2517 or g.1013.peg.1885) or g.1013.peg.2815 or g.1013.peg.2437 or g.1013.peg.1214 or g.1013.peg.1030

6. Hydrolysis of L-alanyl-L-leucine, EC 3.4.11.23
   L-alanyl-L-leucine + H2O <=> L-alanine + L-leucine  (cytosol)
   Genes: (g.1013.peg.2517 or g.1013.peg.1885) or g.1013.peg.2815 or g.1013.peg.2437 or g.1013.peg.1214 or g.1013.peg.1030

7. Hydrolysis of L-alanyl-L-threonine, EC 3.4.11.23
   L-alanyl-L-threonine + H2O <=> L-alanine + L-threonine  (cytosol)
   Genes: (g.1013.peg.1885 or g.1013.peg.2517) or g.1013.peg.2815 or g.1013.peg.2437 or g.1013.peg.1214 or g.1013.peg.1030

8. Hydrolysis of L-methionyl-L-alanine, EC 3.4.11.23
   H2O + L-methionyl-L-alanine <=> L-alanine + L-methionine  (cytosol)
   Genes: (g.1013.peg.1885 or g.1013.peg.2517) or g.1013.peg.2815 or g.1013.peg.2437 or g.1013.peg.1214 or g.1013.peg.1030

9. Hydrolysis of Glycyl-L-methionine, EC 3.4.11.23
   Glycyl-L-methionine + H2O <=> Glycine + L-methionine  (cytosol)
   Genes: (g.1013.peg.2517 or g.1013.peg.1885) or g.1013.peg.2815 or g.1013.peg.2437 or g.1013.peg.1214 or g.1013.peg.1030

10. Hydrolysis of Glycyl-L-asparagine, EC 3.4.11.23
   Glycyl-L-asparagine + H2O <=> L-asparagine + Glycine  (cytosol)
   Genes: (g.1013.peg.2517 or g.1013.peg.1885) or g.1013.peg.2815 or g.1013.peg.2437 or g.1013.peg.1214 or g.1013.peg.1030

11. Hydrolysis of Glycyl-L-aspartate, EC 3.4.11.23
   Glycyl-L-aspartate + H2O <=> L-aspartate + Glycine  (cytosol)
   Genes: (g.1013.peg.2517 or g.1013.peg.1885) or g.1013.peg.2815 or g.1013.peg.2437 or g.1013.peg.1214 or g.1013.peg.1030

12. Hydrolysis of Glycyl-L-glutamine, EC 3.4.11.23
   Glycyl-L-glutamine + H2O <=> L-glutamine + Glycine  (cytosol)
   Genes: (g.1013.peg.2517 or g.1013.peg.1885) or g.1013.peg.2815 or g.1013.peg.2437 or g.1013.peg.1214 or g.1013.peg.1030

13. Hydrolysis of Glycyl-L-glutamate, EC 3.4.11.23
   Glycyl-L-glutamate + H2O <=> L-glutamate + Glycine  (cytosol)
   Genes: (g.1013.peg.2517 or g.1013.peg.1885) or g.1013.peg.2815 or g.1013.peg.2437 or g.1013.peg.1214 or g.1013.peg.1030

14. Hydrolysis of Glycylleucine, EC 3.4.11.2
   Glycylleucine + H2O <=> Glycine + L-leucine  (cytosol)
   Genes: (g.1013.peg.1885 or g.1013.peg.2517) or g.1013.peg.2815 or g.1013.peg.2437 or g.1013.peg.1214 or g.1013.peg.1030

15. Hydrolysis of Glycylphenylalanine, EC 3.4.11.2
   Glycylphenylalanine + H2O <=> Glycine + L-phenylalanine  (cytosol)
   Genes: (g.1013.peg.1885 or g.1013.peg.2517) or g.1013.peg.2815 or g.1013.peg.2437 or g.1013.peg.1214 or g.1013.peg.1030

16. Hydrolysis of Prolylglycine, EC 3.4.13.18
   Glycylproline + H2O <=> Glycine + L-proline  (cytosol)
   Genes: (g.1013.peg.1885 or g.1013.peg.2517) or g.1013.peg.2815 or g.1013.peg.2437 or g.1013.peg.1214 or g.1013.peg.1030

17. Hydrolysis of Glycyl-L-tyrosine, EC 3.4.11.23
   Glycyl-L-tyrosine + H2O <=> Glycine + L-tyrosine  (cytosol)
   Genes: (g.1013.peg.1885 or g.1013.peg.2517) or g.1013.peg.2815 or g.1013.peg.2437 or g.1013.peg.1214 or g.1013.peg.1030

18. Gly-Cys aminopeptidase
   Gly-Cys + H2O => L-cysteine + Glycine  (cytosol)
   Genes: (g.1013.peg.1885 or g.1013.peg.2517) or g.1013.peg.2815 or g.1013.peg.2437 or g.1013.peg.1214 or g.1013.peg.1030

Genes: g.1013.peg.1885, g.1013.peg.2517, g.1013.peg.2815, g.1013.peg.2437, g.1013.peg.1214, g.1013.peg.1030